One subsystem of Halobacillus_sp_CORRECTED (javiersolerasanchez/TFG_MicrobialCommunity), a genome-scale metabolic model of Halobacillus sp. BAB-2008: 7 reactions and 8 genes.
The model file names no subsystems; reactions are grouped by the subsystem or pathway that their identifiers have in BiGG, VMH, KEGG or MetaCyc, so a group may be only a fragment of its pathway.

1. L-Malate glyoxylate-lyase (CoA-acetylating), EC 2.3.3.9, 4.1.3.2
   H2O + Acetyl-CoA + Glyoxalate <=> CoA + H+ + L-Malate  (cytosol_0)
   Genes: fig|1246484.3.peg.1787

2. (S)-Malate:NADP+ oxidoreductase(oxaloacetate-decarboxylating), EC 1.1.1.40
   NADP + L-Malate => NADPH + CO2 + Pyruvate  (cytosol_0)
   Genes: fig|1246484.3.peg.1566

3. (S)-Lactate:ferricytochrome-c 2-oxidoreductase, EC 1.1.2.3
   2 Cytochrome c3+ + L-Lactate <=> Pyruvate + 2 H+ + 2 Cytochrome c2+  (cytosol_0)
   Genes: fig|1246484.3.peg.490

4. (S)-Malate:(acceptor) oxidoreductase, EC 1.1.5.4
   FAD + L-Malate <=> Oxaloacetate + FADH2  (cytosol_0)
   Genes: fig|1246484.3.peg.1047

5. Orthophosphate:oxaloacetate carboxyl-lyase (phosphorylating), EC 4.1.1.31
   Phosphate + Oxaloacetate + 2 H+ => H2O + CO2 + Phosphoenolpyruvate  (cytosol_0)
   Genes: fig|1246484.3.peg.2184

6. (S)-lactaldehyde:NAD+ oxidoreductase, EC 1.2.1.-, 1.2.1.21, 1.2.1.22
   H2O + NAD + L-Lactaldehyde <=> NADH + 2 H+ + L-Lactate  (cytosol_0)
   Genes: fig|1246484.3.peg.3685

7. (R)-S-Lactoylglutathione methylglyoxal-lyase (isomerizing), EC 4.4.1.5
   (R)-S-Lactoylglutathione <=> GSH + 2-Oxopropanal  (cytosol_0)
   Genes: fig|1246484.3.peg.2678 or fig|1246484.3.peg.146

Subsystem: Pyruvate metabolism